Tryptophan metabolism - Pollicipes pollicipes (gooseneck barnacle)
KEGG pathway ppoi00380
Organism: Pollicipes pollicipes (gooseneck barnacle) (Eukaryotes > Animals > other Arthropods > Crustaceans)
Projected from a reference pathway through KEGG orthologs, so not all of it need apply to this organism.
Class: Metabolism > Amino acid metabolism

[Tryptophan metabolism, tryptophan => kynurenine => 2-aminomuconate (module M00038, complete in this genome)]
(1) L-Tryptophan => L-Formylkynurenine. L-Tryptophan + Oxygen <=> L-Formylkynurenine (R00678, EC 1.13.11.11). Catalysed by tryptophan 2,3-dioxygenase: v (119107100).
(2) L-Formylkynurenine => L-Kynurenine. L-Formylkynurenine + H2O <=> Formate + L-Kynurenine (R01959, EC 3.5.1.9). Catalysed by arylformamidase: KFase (119104766).
(3) L-Kynurenine => 3-Hydroxy-L-kynurenine. L-Kynurenine + Oxygen + NADPH + H+ <=> 3-Hydroxy-L-kynurenine + NADP+ + H2O (R01960, EC 1.14.13.9). Catalysed by kynurenine 3-monooxygenase: cn (119093991).
(4) 3-Hydroxy-L-kynurenine => 3-Hydroxyanthranilate. 3-Hydroxy-L-kynurenine + H2O <=> 3-Hydroxyanthranilate + L-Alanine (R02668, EC 3.7.1.3). Catalysed by kynureninase: 119114558, 119114567.
(5) 3-Hydroxyanthranilate => 2-Amino-3-carboxymuconate semialdehyde. 3-Hydroxyanthranilate + Oxygen <=> 2-Amino-3-carboxymuconate semialdehyde (R02665, EC 1.13.11.6). Catalysed by 3-hydroxyanthranilate 3,4-dioxygenase: 119093244.
(6) 2-Amino-3-carboxymuconate semialdehyde => 2-Aminomuconate semialdehyde. 2-Amino-3-carboxymuconate semialdehyde <=> 2-Aminomuconate semialdehyde + CO2 (R04323, EC 4.1.1.45). Catalysed by aminocarboxymuconate-semialdehyde decarboxylase: 119098660, 119098678.
(7) 2-Aminomuconate semialdehyde => 2-Aminomuconate. 2-Aminomuconate semialdehyde + NAD+ + H2O <=> 2-Aminomuconate + H+ + NADH (R03889, EC 1.2.1.32). Catalysed by aminomuconate-semialdehyde dehydrogenase: 119104850.

[Melatonin biosynthesis, animals, tryptophan => serotonin => melatonin (module M00037, partly present)]
(1) L-Tryptophan => 5-Hydroxy-L-tryptophan. Tetrahydrobiopterin + L-Tryptophan + Oxygen <=> 5-Hydroxy-L-tryptophan + Dihydrobiopterin + H2O (R01814, EC 1.14.16.4). Catalysed by tryptophan 5-monooxygenase: 119113741, 119113797, 119114133.
(2) 5-Hydroxy-L-tryptophan => Serotonin. 5-Hydroxy-L-tryptophan <=> Serotonin + CO2 (R02701, EC 4.1.1.28). Catalysed by aromatic-L-amino-acid/L-tryptophan decarboxylase: 119102213, 119104015, 119108579.
(3) Serotonin => N-Acetylserotonin. Reaction R02911. No gene is listed for this step.
(4) N-Acetylserotonin => Melatonin. Reaction R03130. No gene is listed for this step.

[Further reactions]
* L-Tryptophan => Tryptamine. L-Tryptophan <=> Tryptamine + CO2 (R00685, EC 4.1.1.105, 4.1.1.28). Catalysed by aromatic-L-amino-acid/L-tryptophan decarboxylase: 119102213, 119104015, 119108579.
* 3-Hydroxyanthranilate => Cinnavalininate. 2 3-Hydroxyanthranilate + 4 Oxygen <=> Cinnavalininate + 2 Superoxide + 2 Hydrogen peroxide + 2 H+ (R02670, EC 1.11.1.6). Catalysed by catalase: 119107066, 119107504.
* Indole-3-acetaldehyde => Indole-3-acetate. Indole-3-acetaldehyde + NAD+ + H2O <=> Indole-3-acetate + NADH + H+ (R02678, EC 1.2.1.3). Catalysed by aldehyde dehydrogenase (NAD+): 119091713, 119113687, 119113735; aldehyde dehydrogenase family 9 member A1: 119110450, 119110456; aldehyde dehydrogenase family 7 member A1: Aldh7A1 (119109448).
* L-Formylkynurenine => Formylanthranilate. L-Formylkynurenine + H2O <=> Formylanthranilate + L-Alanine (R03936, EC 3.7.1.3). Catalysed by kynureninase: 119114558, 119114567.
* Formylanthranilate => Anthranilate. Formylanthranilate + H2O <=> Formate + Anthranilate (R00988, EC 3.5.1.9). Catalysed by arylformamidase: KFase.
* L-Kynurenine => Anthranilate. L-Kynurenine + H2O <=> Anthranilate + L-Alanine (R00987, EC 3.7.1.3). Catalysed by kynureninase: 119114558, 119114567.
* L-Kynurenine => 4-(2-Aminophenyl)-2,4-dioxobutanoate. L-Kynurenine + 2-Oxoglutarate <=> 4-(2-Aminophenyl)-2,4-dioxobutanoate + L-Glutamate (R01956, EC 2.6.1.7). Catalysed by kynurenine---oxoglutarate transaminase / cysteine-S-conjugate beta-lyase / glutamine---phenylpyruvate transaminase: 119099979, 119101247.
* 3-Hydroxy-L-kynurenine => 4-(2-Amino-3-hydroxyphenyl)-2,4-dioxobutanoate. 3-Hydroxy-L-kynurenine + 2-Oxoglutarate <=> 4-(2-Amino-3-hydroxyphenyl)-2,4-dioxobutanoate + L-Glutamate (R04171, EC 2.6.1.7). Catalysed by kynurenine---oxoglutarate transaminase / cysteine-S-conjugate beta-lyase / glutamine---phenylpyruvate transaminase: 119099979, 119101247.
* 3-Hydroxykynurenamine => 4,8-Dihydroxyquinoline. 3-Hydroxykynurenamine + Oxygen <=> 4,8-Dihydroxyquinoline + Ammonia + Hydrogen peroxide (R04907, EC 1.4.3.4). Catalysed by monoamine oxidase: 119113511, 119113951.
* 2-Oxoadipate => Glutaryl-CoA. 2-Oxoadipate + CoA + NAD+ <=> Glutaryl-CoA + CO2 + NADH + H+ (R01933, EC 1.2.1.-). Catalysed by dihydrolipoyl dehydrogenase: 119089734; 2-oxoglutarate dehydrogenase E2 component (dihydrolipoamide succinyltransferase): 119093247, 119110180; 2-oxoadipate dehydrogenase E1 component: 119103165.
* Glutaryl-CoA => Crotonoyl-CoA. Glutaryl-CoA + Electron-transferring flavoprotein <=> Crotonoyl-CoA + Reduced electron-transferring flavoprotein + CO2 (R02488, EC 1.3.8.6). Catalysed by glutaryl-CoA dehydrogenase: 119089523, 119089588.
* Crotonoyl-CoA => (S)-3-Hydroxybutanoyl-CoA. (S)-3-Hydroxybutanoyl-CoA <=> Crotonoyl-CoA + H2O (R03026, EC 4.2.1.17). Catalysed by enoyl-CoA hydratase: 119092423, 119095333, 119095334, 119096091, 119107045; enoyl-CoA hydratase / long-chain 3-hydroxyacyl-CoA dehydrogenase: Mtpalpha (119089474).
* (S)-3-Hydroxybutanoyl-CoA => Acetoacetyl-CoA. (S)-3-Hydroxybutanoyl-CoA + NAD+ <=> Acetoacetyl-CoA + NADH + H+ (R01975, EC 1.1.1.35). Catalysed by 3-hydroxyacyl-CoA dehydrogenase: 119104630.
* Acetoacetyl-CoA => Acetyl-CoA. 2 Acetyl-CoA <=> CoA + Acetoacetyl-CoA (R00238, EC 2.3.1.9). Catalysed by acetyl-CoA C-acetyltransferase: Acat2 (119103267), 119103394, 119103395.
* 5-Hydroxy-N-formylkynurenine => 5-Hydroxykynurenine. 5-Hydroxy-N-formylkynurenine + H2O <=> 5-Hydroxykynurenine + Formate (R04911, EC 3.5.1.9). Catalysed by arylformamidase: KFase.
* 5-Hydroxykynurenine => 5-Hydroxykynurenamine. 5-Hydroxykynurenamine + CO2 <=> 5-Hydroxykynurenine (R04909, EC 4.1.1.28). Catalysed by aromatic-L-amino-acid/L-tryptophan decarboxylase: 119102213, 119104015, 119108579.
* 5-Hydroxykynurenamine => 4,6-Dihydroxyquinoline. 5-Hydroxykynurenamine + H2O + Oxygen <=> 4,6-Dihydroxyquinoline + Ammonia + Hydrogen peroxide + H2O (R04908, EC 1.4.3.4). Catalysed by monoamine oxidase: 119113511, 119113951.
* Serotonin => 5-Hydroxyindoleacetaldehyde. Serotonin + H2O + Oxygen <=> 5-Hydroxyindoleacetaldehyde + Ammonia + Hydrogen peroxide (R02908, EC 1.4.3.4). Catalysed by monoamine oxidase: 119113511, 119113951.
* 5-Hydroxyindoleacetaldehyde => 5-Hydroxyindoleacetate. 5-Hydroxyindoleacetaldehyde + NAD+ + H2O <=> 5-Hydroxyindoleacetate + H+ + NADH (R04903, EC 1.2.1.3). Catalysed by aldehyde dehydrogenase (NAD+): 119091713, 119113687, 119113735; aldehyde dehydrogenase family 9 member A1: 119110450, 119110456; aldehyde dehydrogenase family 7 member A1: Aldh7A1.
* Tryptamine => Indole-3-acetaldehyde. Tryptamine + H2O + Oxygen <=> Indole-3-acetaldehyde + Ammonia + Hydrogen peroxide (R02173, EC 1.4.3.4). Catalysed by monoamine oxidase: 119113511, 119113951.

[Modules complete in this genome]
* Tryptophan metabolism, tryptophan => kynurenine => 2-aminomuconate (M00038)
